Citrate cycle (TCA cycle) - Tenacibaculum retecalamus
KEGG pathway trt00020
Organism: Tenacibaculum retecalamus (Prokaryotes > Bacteria > Bacteroidota > Tenacibaculum)
The steps and any description are KEGG's general ones. This genome's genes are matched to them by orthology.
Class: Metabolism > Carbohydrate metabolism

The citrate cycle (TCA cycle, Krebs cycle) is an important aerobic pathway for the final steps of the oxidation of carbohydrates and fatty acids. The cycle starts with acetyl-CoA, the activated form of acetate, derived from glycolysis and pyruvate oxidation for carbohydrates and from beta oxidation of fatty acids. The two-carbon acetyl group in acetyl-CoA is transferred to the four-carbon compound of oxaloacetate to form the six-carbon compound of citrate. In a series of reactions two carbons in citrate are oxidized to CO2 and the reaction pathway supplies NADH for use in the oxidative phosphorylation and other metabolic processes. The pathway also supplies important precursor metabolites including 2-oxoglutarate. At the end of the cycle the remaining four-carbon part is transformed back to oxaloacetate. According to the genome sequence data, many organisms seem to lack genes for the full cycle, but contain genes for specific segments.

[Citrate cycle (TCA cycle, Krebs cycle) (module M00009, partly present)]
(1) Acetyl-CoA + Oxaloacetate <=> Citrate. Reaction R00351. No gene is listed for this step.
(2) Citrate <=> Isocitrate. Citrate <=> cis-Aconitate + H2O (R01325, EC 4.2.1.3). Catalysed by aconitate hydratase: PG912_07510; aconitate hydratase 2 / 2-methylisocitrate dehydratase: PG912_07515. Then: Isocitrate <=> cis-Aconitate + H2O (R01900, EC 4.2.1.3). Catalysed by aconitate hydratase: PG912_07510; aconitate hydratase 2 / 2-methylisocitrate dehydratase: PG912_07515. Alternatively: Citrate <=> Isocitrate (R01324, EC 4.2.1.3). Catalysed by aconitate hydratase: PG912_07510; aconitate hydratase 2 / 2-methylisocitrate dehydratase: PG912_07515.
(3) Isocitrate => 2-Oxoglutarate. Isocitrate + NADP+ <=> Oxalosuccinate + NADPH + H+ (R01899, EC 1.1.1.42). Catalysed by isocitrate dehydrogenase: PG912_08545. Then: Oxalosuccinate <=> 2-Oxoglutarate + CO2 (R00268, EC 1.1.1.42). Catalysed by isocitrate dehydrogenase: PG912_08545. Alternatively: Isocitrate + NADP+ <=> 2-Oxoglutarate + CO2 + NADPH + H+ (R00267, EC 1.1.1.42). Catalysed by isocitrate dehydrogenase: PG912_08545.
(4) 2-Oxoglutarate + Enzyme N6-(lipoyl)lysine => [Dihydrolipoyllysine-residue succinyltransferase] S-succinyldihydrolipoyllysine. 2-Oxoglutarate + Thiamin diphosphate <=> 3-Carboxy-1-hydroxypropyl-ThPP + CO2 (R00621, EC 1.2.4.2). Catalysed by 2-oxoglutarate dehydrogenase E1 component: PG912_01530. Then: 3-Carboxy-1-hydroxypropyl-ThPP + Enzyme N6-(lipoyl)lysine <=> [Dihydrolipoyllysine-residue succinyltransferase] S-succinyldihydrolipoyllysine + Thiamin diphosphate (R03316, EC 1.2.4.2). Catalysed by 2-oxoglutarate dehydrogenase E1 component: PG912_01530. Alternatively: 2-Oxoglutarate + Enzyme N6-(lipoyl)lysine <=> [Dihydrolipoyllysine-residue succinyltransferase] S-succinyldihydrolipoyllysine + CO2 (R01700, EC 1.2.4.2). Catalysed by 2-oxoglutarate dehydrogenase E1 component: PG912_01530.
(5) [Dihydrolipoyllysine-residue succinyltransferase] S-succinyldihydrolipoyllysine <=> Succinyl-CoA + Enzyme N6-(dihydrolipoyl)lysine. Succinyl-CoA + Enzyme N6-(dihydrolipoyl)lysine <=> CoA + [Dihydrolipoyllysine-residue succinyltransferase] S-succinyldihydrolipoyllysine (R02570, EC 2.3.1.61). Catalysed by 2-oxoglutarate dehydrogenase E2 component (dihydrolipoamide succinyltransferase): PG912_08415, odhB (PG912_01535).
(6) Enzyme N6-(dihydrolipoyl)lysine <=> Enzyme N6-(lipoyl)lysine. Enzyme N6-(dihydrolipoyl)lysine + NAD+ <=> Enzyme N6-(lipoyl)lysine + NADH + H+ (R07618, EC 1.8.1.4). Catalysed by dihydrolipoyl dehydrogenase: lpdA (PG912_03100), lpdA (PG912_09305).
(7) Succinyl-CoA <=> Succinate. ATP + Succinate + CoA <=> ADP + Orthophosphate + Succinyl-CoA (R00405, EC 6.2.1.5). Catalysed by succinyl-CoA synthetase alpha subunit: sucD (PG912_07080); succinyl-CoA synthetase beta subunit: sucC (PG912_09905).
(8) Succinate <=> Fumarate. Quinone + Succinate <=> Hydroquinone + Fumarate (R02164, EC 1.3.5.1). Catalysed by succinate dehydrogenase flavoprotein subunit: PG912_12680; succinate dehydrogenase iron-sulfur subunit: PG912_12675; succinate dehydrogenase cytochrome b subunit: PG912_12685.
(9) Fumarate <=> (S)-Malate. Reaction R01082. No gene is listed for this step.
(10) (S)-Malate <=> Oxaloacetate. (S)-Malate + NAD+ <=> Oxaloacetate + NADH + H+ (R00342, EC 1.1.1.37). Catalysed by malate dehydrogenase: mdh (PG912_03295).

[Further reactions]
- Pyruvate + Thiamin diphosphate => 2-(alpha-Hydroxyethyl)thiamine diphosphate. Pyruvate + Thiamin diphosphate <=> 2-(alpha-Hydroxyethyl)thiamine diphosphate + CO2 (R00014, EC 1.2.4.1). Catalysed by pyruvate dehydrogenase E1 component subunit alpha: pdhA (PG912_04175).
- 2-(alpha-Hydroxyethyl)thiamine diphosphate + Enzyme N6-(lipoyl)lysine <=> [Dihydrolipoyllysine-residue acetyltransferase] S-acetyldihydrolipoyllysine + Thiamin diphosphate (R03270, EC 1.2.4.1). Catalysed by pyruvate dehydrogenase E1 component subunit alpha: pdhA.
- [Dihydrolipoyllysine-residue acetyltransferase] S-acetyldihydrolipoyllysine <=> Acetyl-CoA + Enzyme N6-(dihydrolipoyl)lysine. Acetyl-CoA + Enzyme N6-(dihydrolipoyl)lysine <=> CoA + [Dihydrolipoyllysine-residue acetyltransferase] S-acetyldihydrolipoyllysine (R02569, EC 2.3.1.12). Catalysed by pyruvate dehydrogenase E2 component (dihydrolipoyllysine-residue acetyltransferase): PG912_04170.
- Oxaloacetate => Phosphoenolpyruvate. ATP + Oxaloacetate <=> ADP + Phosphoenolpyruvate + CO2 (R00341, EC 4.1.1.49). Catalysed by phosphoenolpyruvate carboxykinase (ATP): pckA (PG912_02840).
- Pyruvate => Oxaloacetate. ATP + Pyruvate + HCO3- <=> ADP + Orthophosphate + Oxaloacetate (R00344, EC 6.4.1.1). Catalysed by pyruvate carboxylase: PG912_03275.

[Compounds on the reference map, across all species]
Pyruvate; Acetyl-CoA; 2-Oxoglutarate; Oxaloacetate; Succinate; Thiamin diphosphate; Phosphoenolpyruvate; Succinyl-CoA; Fumarate; (S)-Malate; Citrate; Isocitrate; cis-Aconitate; 2-(alpha-Hydroxyethyl)thiamine diphosphate; Oxalosuccinate; 3-Carboxy-1-hydroxypropyl-ThPP; Enzyme N6-(lipoyl)lysine; Enzyme N6-(dihydrolipoyl)lysine; [Dihydrolipoyllysine-residue succinyltransferase] S-succinyldihydrolipoyllysine; [Dihydrolipoyllysine-residue acetyltransferase] S-acetyldihydrolipoyllysine

[Modules complete in this genome]
- Gluconeogenesis, oxaloacetate => fructose-6P (M00003)

[Related pathways]
- Glycolysis / Gluconeogenesis; Ascorbate and aldarate metabolism; Fatty acid biosynthesis; Fatty acid degradation; Oxidative phosphorylation; Arginine biosynthesis; Alanine, aspartate and glutamate metabolism; Valine, leucine and isoleucine degradation; Tyrosine metabolism; D-Amino acid metabolism; Glyoxylate and dicarboxylate metabolism
